One subsystem of EMBL GEMs Bartonella senegalensis OS02, a genome-scale metabolic model of Bartonella senegalensis OS02: 9 reactions and 4 genes.
The model file names no subsystems; reactions are grouped by the subsystem or pathway that their identifiers have in BiGG, VMH, KEGG or MetaCyc, so a group may be only a fragment of its pathway.

1. 3OXOADPt LPAREN ex RPAREN
   3-Oxoadipate [extracellular space] ⇌ 3-Oxoadipate [periplasm]

2. Fe-enterobactin transport via ton system (extracellular)
   Fe-enterobactin [extracellular space] + H+ [periplasm] → H+ [cytosol] + Fe-enterobactin [periplasm]

3. Hexadecanoate transport via facilitated irreversible diffusion (extracellular to periplasm)
   Hexadecanoate (n-C16:0) [extracellular space] → Hexadecanoate (n-C16:0) [periplasm]

4. KDO(2)-lipid IV A transport via vector (periplasm to extracellular)
   KDO(2)-lipid IV(A) [periplasm] → KDO(2)-lipid IV(A) [extracellular space]

5. Toluene  outer membrane porin transport
   Toluene [extracellular space] ⇌ Toluene [periplasm]
   Genes: WP_019221171.1

6. Novobiocin transport via diffusion (extracellular to periplasm)
   Novobiocin [extracellular space] ⇌ Novobiocin [periplasm]
   Genes: none (spontaneous)

7. Novobiocin transport via TolC system
   H+ [periplasm] + Novobiocin [periplasm] → H+ [cytosol] + Novobiocin [extracellular space]
   Genes: WP_019220777.1 and WP_019221087.1 and WP_034989191.1

8. Rifampin transport via diffusion (extracellular to periplasm)
   Rifampin [extracellular space] ⇌ Rifampin [periplasm]
   Genes: none (spontaneous)

9. Rifampin transport via TolC system
   H+ [periplasm] + Rifampin [periplasm] → H+ [cytosol] + Rifampin [extracellular space]
   Genes: WP_019220777.1 and WP_019221087.1 and WP_034989191.1

Subsystem: Transport, Outer Membrane